A KEGG organism pathway
Organism: Delftia lacustris (Prokaryotes > Bacteria > Betaproteobacteria > Delftia)
Genes are placed on KEGG's reference pathway by orthology. The organism may not use every step.

Reactions:
- L-Tyrosine => L-Tyrosyl-tRNA(Tyr). ATP + L-Tyrosine + tRNA(Tyr) <=> AMP + Diphosphate + L-Tyrosyl-tRNA(Tyr) (R02918, EC 6.1.1.1). Catalysed by tyrosyl-tRNA synthetase: I6G47_26060.
- L-Alanine => L-Alanyl-tRNA. ATP + L-Alanine + tRNA(Ala) <=> AMP + Diphosphate + L-Alanyl-tRNA (R03038, EC 6.1.1.7). Catalysed by alanyl-tRNA synthetase: alaS (I6G47_03845).
- L-Arginine => L-Arginyl-tRNA(Arg). ATP + L-Arginine + tRNA(Arg) <=> AMP + Diphosphate + L-Arginyl-tRNA(Arg) (R03646, EC 6.1.1.19). Catalysed by arginyl-tRNA synthetase: I6G47_21320.
- L-Asparaginyl-tRNA(Asn) => L-Aspartyl-tRNA(Asn). L-Asparaginyl-tRNA(Asn) + L-Glutamate + Orthophosphate + ADP <=> L-Aspartyl-tRNA(Asn) + L-Glutamine + ATP + H2O (R04212, EC 6.3.5.6). Catalysed by aspartyl-tRNA(Asn)/glutamyl-tRNA(Gln) amidotransferase subunit A: I6G47_14075, I6G47_17430, I6G47_22625, gatA (I6G47_24075), I6G47_28520; aspartyl-tRNA(Asn)/glutamyl-tRNA(Gln) amidotransferase subunit B: gatB (I6G47_24070); aspartyl-tRNA(Asn)/glutamyl-tRNA(Gln) amidotransferase subunit C: gatC (I6G47_24080).
- L-Cysteine => L-Cysteinyl-tRNA(Cys). ATP + L-Cysteine + tRNA(Cys) <=> AMP + Diphosphate + L-Cysteinyl-tRNA(Cys) (R03650, EC 6.1.1.16). Catalysed by cysteinyl-tRNA synthetase: I6G47_11675, I6G47_26140.
- L-Glutamine => Glutaminyl-tRNA. ATP + L-Glutamine + tRNA(Gln) <=> AMP + Diphosphate + Glutaminyl-tRNA (R03652, EC 6.1.1.18). Catalysed by glutaminyl-tRNA synthetase: I6G47_11765.
- Glutaminyl-tRNA => L-Glutamyl-tRNA(Gln). Glutaminyl-tRNA + L-Glutamate + Orthophosphate + ADP <=> L-Glutamyl-tRNA(Gln) + L-Glutamine + ATP + H2O (R03905, EC 6.3.5.7). Catalysed by aspartyl-tRNA(Asn)/glutamyl-tRNA(Gln) amidotransferase subunit A: I6G47_14075, I6G47_17430, I6G47_22625, gatA, I6G47_28520; aspartyl-tRNA(Asn)/glutamyl-tRNA(Gln) amidotransferase subunit B: gatB; aspartyl-tRNA(Asn)/glutamyl-tRNA(Gln) amidotransferase subunit C: gatC.
- Glycine => Glycyl-tRNA(Gly). ATP + Glycine + tRNA(Gly) <=> AMP + Diphosphate + Glycyl-tRNA(Gly) (R03654, EC 6.1.1.14). Catalysed by glycyl-tRNA synthetase alpha chain: glyQ (I6G47_18100); glycyl-tRNA synthetase beta chain: I6G47_18095.
- L-Histidine => L-Histidyl-tRNA(His). ATP + L-Histidine + tRNA(His) <=> AMP + Diphosphate + L-Histidyl-tRNA(His) (R03655, EC 6.1.1.21). Catalysed by histidyl-tRNA synthetase: hisS (I6G47_30945).
- L-Isoleucine => L-Isoleucyl-tRNA(Ile). ATP + L-Isoleucine + tRNA(Ile) <=> AMP + Diphosphate + L-Isoleucyl-tRNA(Ile) (R03656, EC 6.1.1.5). Catalysed by isoleucyl-tRNA synthetase: ileS (I6G47_28970).
- L-Leucine => L-Leucyl-tRNA. ATP + L-Leucine + tRNA(Leu) <=> AMP + Diphosphate + L-Leucyl-tRNA (R03657, EC 6.1.1.4). Catalysed by leucyl-tRNA synthetase: I6G47_21465.
- L-Lysine => L-Lysyl-tRNA. ATP + L-Lysine + tRNA(Lys) <=> AMP + Diphosphate + L-Lysyl-tRNA (R03658, EC 6.1.1.6). Catalysed by lysyl-tRNA synthetase, class II: lysS (I6G47_29780).
- L-Methionine => L-Methionyl-tRNA. ATP + L-Methionine + tRNA(Met) <=> AMP + Diphosphate + L-Methionyl-tRNA (R03659, EC 6.1.1.10). Catalysed by methionyl-tRNA synthetase: metG (I6G47_15065).
- L-Methionyl-tRNA + 10-Formyltetrahydrofolate <=> Tetrahydrofolate + N-Formylmethionyl-tRNA (R03940, EC 2.1.2.9). Catalysed by methionyl-tRNA formyltransferase: I6G47_20475.
- L-Phenylalanine => L-Phenylalanyl-tRNA(Phe). ATP + L-Phenylalanine + tRNA(Phe) <=> AMP + Diphosphate + L-Phenylalanyl-tRNA(Phe) (R03660, EC 6.1.1.20). Catalysed by phenylalanyl-tRNA synthetase alpha chain: pheS (I6G47_01380), pheS (I6G47_08475); phenylalanyl-tRNA synthetase beta chain: I6G47_01385, I6G47_08470.
- L-Proline => L-Prolyl-tRNA(Pro). ATP + L-Proline + tRNA(Pro) <=> AMP + Diphosphate + L-Prolyl-tRNA(Pro) (R03661, EC 6.1.1.15). Catalysed by prolyl-tRNA synthetase: I6G47_28330.
- L-Serine => L-Seryl-tRNA(Ser). ATP + L-Serine + tRNA(Ser) <=> AMP + Diphosphate + L-Seryl-tRNA(Ser) (R03662, EC 6.1.1.11). Catalysed by seryl-tRNA synthetase: serS (I6G47_14750).
- L-Threonine => L-Threonyl-tRNA(Thr). ATP + L-Threonine + tRNA(Thr) <=> AMP + Diphosphate + L-Threonyl-tRNA(Thr) (R03663, EC 6.1.1.3). Catalysed by threonyl-tRNA synthetase: thrS (I6G47_01360), thrS (I6G47_26120).
- L-Tryptophan => L-Tryptophanyl-tRNA(Trp). ATP + L-Tryptophan + tRNA(Trp) <=> AMP + Diphosphate + L-Tryptophanyl-tRNA(Trp) (R03664, EC 6.1.1.2). Catalysed by tryptophanyl-tRNA synthetase: I6G47_28815.
- L-Valine => L-Valyl-tRNA(Val). ATP + L-Valine + tRNA(Val) <=> AMP + Diphosphate + L-Valyl-tRNA(Val) (R03665, EC 6.1.1.9). Catalysed by valyl-tRNA synthetase: I6G47_13115.
- L-Aspartate => L-Aspartyl-tRNA(Asp). tRNA(Asp) + L-Aspartate + ATP <=> L-Aspartyl-tRNA(Asp) + Diphosphate + AMP (R05577, EC 6.1.1.12). Catalysed by aspartyl-tRNA synthetase: aspS (I6G47_28470).
- L-Glutamate => L-Glutamyl-tRNA(Glu). tRNA(Glu) + L-Glutamate + ATP <=> L-Glutamyl-tRNA(Glu) + Diphosphate + AMP (R05578, EC 6.1.1.17). Catalysed by glutamyl-tRNA synthetase: I6G47_00310.
- L-Serine => L-Seryl-tRNA(Sec). ATP + L-Serine + tRNA(Sec) <=> AMP + Diphosphate + L-Seryl-tRNA(Sec) (R08218, EC 6.1.1.11). Catalysed by seryl-tRNA synthetase: serS.
- L-Seryl-tRNA(Sec) => L-Selenocysteinyl-tRNA(Sec). L-Seryl-tRNA(Sec) + Selenophosphoric acid <=> L-Selenocysteinyl-tRNA(Sec) + Orthophosphate (R08219, EC 2.9.1.1). Catalysed by L-seryl-tRNA(Ser) seleniumtransferase: I6G47_06555.

Other genes on the map:
- I6G47_00315: tRNA-Ala [K14218]
- I6G47_00340: tRNA-Ala [K14218]
- I6G47_00380: tRNA-Ala [K14218]
- I6G47_11635: tRNA-Ala [K14218]
- I6G47_21375: tRNA-Ala [K14218]
- I6G47_21400: tRNA-Ala [K14218]
- I6G47_25595: tRNA-Ala [K14218]
- I6G47_25620: tRNA-Ala [K14218]
- I6G47_09205: tRNA-Arg [K14219]
- I6G47_14445: tRNA-Arg [K14219]
- I6G47_14450: tRNA-Arg [K14219]
- I6G47_16240: tRNA-Arg [K14219]
- I6G47_24505: tRNA-Arg [K14219]
- I6G47_28795: tRNA-Arg [K14219]
- I6G47_31800: tRNA-Asn [K14220]
- I6G47_31805: tRNA-Asn [K14220]
- I6G47_31810: tRNA-Asn [K14220]
- I6G47_00325: tRNA-Asp [K14221]
- I6G47_00335: tRNA-Asp [K14221]
- I6G47_00350: tRNA-Asp [K14221]
- I6G47_00390: tRNA-Asp [K14221]
- I6G47_11010: tRNA-Cys [K14222]
- I6G47_14675: tRNA-Gln [K14223]
- I6G47_28570: tRNA-Gln [K14223]
- I6G47_00320: tRNA-Glu [K14224]
- I6G47_00330: tRNA-Glu [K14224]
- I6G47_00345: tRNA-Glu [K14224]
- I6G47_00385: tRNA-Glu [K14224]
- I6G47_03740: tRNA-Gly [K14225]
- I6G47_11000: tRNA-Gly [K14225]
- I6G47_11015: tRNA-Gly [K14225]
- I6G47_11020: tRNA-Gly [K14225]
- I6G47_11025: tRNA-Gly [K14225]
- I6G47_24515: tRNA-Gly [K14225]
- I6G47_09465: tRNA-His [K14226]
- I6G47_09470: tRNA-His [K14226]
- I6G47_11640: tRNA-Ile [K14227]
- I6G47_21380: tRNA-Ile [K14227]
- I6G47_21405: tRNA-Ile [K14227]
- I6G47_25590: tRNA-Ile [K14227]
- I6G47_25615: tRNA-Ile [K14227]
- I6G47_10995: tRNA-Leu [K14228]
- I6G47_11320: tRNA-Leu [K14228]
- I6G47_30120: tRNA-Leu [K14228]
- I6G47_31300: tRNA-Leu [K14228]
- I6G47_31305: tRNA-Leu [K14228]
- I6G47_31310: tRNA-Leu [K14228]
- I6G47_31315: tRNA-Leu [K14228]
- I6G47_06680: tRNA-Lys [K14229]
- I6G47_29235: tRNA-Lys [K14229]
- I6G47_29240: tRNA-Lys [K14229]
- I6G47_29245: tRNA-Lys [K14229]
- I6G47_17000: tRNA-Met [K14230]
- I6G47_19370: tRNA-Met [K14230]
- I6G47_23845: tRNA-Met [K14230]
- I6G47_28645: tRNA-Ile [K14230]
- I6G47_24600: tRNA-Phe [K14231]
- I6G47_01135: tRNA-Pro [K14232]
- I6G47_01400: tRNA-Pro [K14232]
- I6G47_01415: tRNA-Pro [K14232]
- I6G47_28295: tRNA-Pro [K14232]
- I6G47_08895: tRNA-Ser [K14233]
- I6G47_08960: tRNA-Ser [K14233]
- I6G47_11650: tRNA-Ser [K14233]
- I6G47_14005: tRNA-Ser [K14233]
- I6G47_14745: tRNA-Ser [K14233]
- I6G47_07375: tRNA-Thr [K14234]
- I6G47_24520: tRNA-Thr [K14234]
- I6G47_28235: tRNA-Thr [K14234]
- I6G47_24530: tRNA-Trp [K14235]
- I6G47_24510: tRNA-Tyr [K14236]
- I6G47_04170: tRNA-Val [K14237]
- I6G47_04175: tRNA-Val [K14237]
- I6G47_04180: tRNA-Val [K14237]
- I6G47_04185: tRNA-Val [K14237]
- I6G47_09775: tRNA-Val [K14237]
- I6G47_09850: tRNA-Val [K14237]
- I6G47_09890: tRNA-Val [K14237]
- I6G47_06565: tRNA-Sec [K14238]

Name of this pathway: Aminoacyl-tRNA biosynthesis - Delftia lacustris
KEGG pathway dla00970
Class: Genetic Information Processing > Translation
